# Citrate cycle (TCA cycle) - Neorhizobium galegae bv. officinalis bv. officinalis HAMBI 1141
KEGG pathway ngl00020
Organism: Neorhizobium galegae bv. officinalis bv. officinalis HAMBI 1141 (Prokaryotes > Bacteria > Alphaproteobacteria > Neorhizobium)
The steps and any description are KEGG's general ones. This genome's genes are matched to them by orthology.
Class: Metabolism > Carbohydrate metabolism

The citrate cycle (TCA cycle, Krebs cycle) is an important aerobic pathway for the final steps of the oxidation of carbohydrates and fatty acids. The cycle starts with acetyl-CoA, the activated form of acetate, derived from glycolysis and pyruvate oxidation for carbohydrates and from beta oxidation of fatty acids. The two-carbon acetyl group in acetyl-CoA is transferred to the four-carbon compound of oxaloacetate to form the six-carbon compound of citrate. In a series of reactions two carbons in citrate are oxidized to CO2 and the reaction pathway supplies NADH for use in the oxidative phosphorylation and other metabolic processes. The pathway also supplies important precursor metabolites including 2-oxoglutarate. At the end of the cycle the remaining four-carbon part is transformed back to oxaloacetate. According to the genome sequence data, many organisms seem to lack genes for the full cycle, but contain genes for specific segments.

Citrate cycle (TCA cycle, Krebs cycle) (module M00009, complete in this genome):
Step 1: Acetyl-CoA + Oxaloacetate <=> Citrate. Citrate + CoA <=> Acetyl-CoA + H2O + Oxaloacetate (R00351, EC 2.3.3.1). Catalysed by citrate synthase: RG1141_CH18050, RG1141_CH18060, RG1141_CH15460.
Step 2: Citrate <=> Isocitrate. Citrate <=> cis-Aconitate + H2O (R01325, EC 4.2.1.3). Catalysed by aconitate hydratase: RG1141_CH36630. Then: Isocitrate <=> cis-Aconitate + H2O (R01900, EC 4.2.1.3). Catalysed by aconitate hydratase: RG1141_CH36630. Alternatively: Citrate <=> Isocitrate (R01324, EC 4.2.1.3). Catalysed by aconitate hydratase: RG1141_CH36630.
Step 3: Isocitrate => 2-Oxoglutarate. Isocitrate + NADP+ <=> Oxalosuccinate + NADPH + H+ (R01899, EC 1.1.1.42). Catalysed by isocitrate dehydrogenase: RG1141_CH14330. Then: Oxalosuccinate <=> 2-Oxoglutarate + CO2 (R00268, EC 1.1.1.42). Catalysed by isocitrate dehydrogenase: RG1141_CH14330. Alternatively: Isocitrate + NADP+ <=> 2-Oxoglutarate + CO2 + NADPH + H+ (R00267, EC 1.1.1.42). Catalysed by isocitrate dehydrogenase: RG1141_CH14330.
Step 4: 2-Oxoglutarate + Enzyme N6-(lipoyl)lysine => [Dihydrolipoyllysine-residue succinyltransferase] S-succinyldihydrolipoyllysine. 2-Oxoglutarate + Thiamin diphosphate <=> 3-Carboxy-1-hydroxypropyl-ThPP + CO2 (R00621, EC 1.2.4.2). Catalysed by 2-oxoglutarate dehydrogenase E1 component: RG1141_CH36080. Then: 3-Carboxy-1-hydroxypropyl-ThPP + Enzyme N6-(lipoyl)lysine <=> [Dihydrolipoyllysine-residue succinyltransferase] S-succinyldihydrolipoyllysine + Thiamin diphosphate (R03316, EC 1.2.4.2). Catalysed by 2-oxoglutarate dehydrogenase E1 component: RG1141_CH36080. Alternatively: 2-Oxoglutarate + Enzyme N6-(lipoyl)lysine <=> [Dihydrolipoyllysine-residue succinyltransferase] S-succinyldihydrolipoyllysine + CO2 (R01700, EC 1.2.4.2). Catalysed by 2-oxoglutarate dehydrogenase E1 component: RG1141_CH36080.
Step 5: [Dihydrolipoyllysine-residue succinyltransferase] S-succinyldihydrolipoyllysine <=> Succinyl-CoA + Enzyme N6-(dihydrolipoyl)lysine. Succinyl-CoA + Enzyme N6-(dihydrolipoyl)lysine <=> CoA + [Dihydrolipoyllysine-residue succinyltransferase] S-succinyldihydrolipoyllysine (R02570, EC 2.3.1.61). Catalysed by 2-oxoglutarate dehydrogenase E2 component (dihydrolipoamide succinyltransferase): RG1141_CH36070.
Step 6: Enzyme N6-(dihydrolipoyl)lysine <=> Enzyme N6-(lipoyl)lysine. Enzyme N6-(dihydrolipoyl)lysine + NAD+ <=> Enzyme N6-(lipoyl)lysine + NADH + H+ (R07618, EC 1.8.1.4). Catalysed by dihydrolipoyl dehydrogenase: RG1141_CH15570, RG1141_CH28220, RG1141_CH36030.
Step 7: Succinyl-CoA <=> Succinate. ATP + Succinate + CoA <=> ADP + Orthophosphate + Succinyl-CoA (R00405, EC 6.2.1.5). Catalysed by succinyl-CoA synthetase alpha subunit: RG1141_CH36090; succinyl-CoA synthetase beta subunit: betA (RG1141_CH36100).
Step 8: Succinate <=> Fumarate. Quinone + Succinate <=> Hydroquinone + Fumarate (R02164, EC 1.3.5.1). Catalysed by succinate dehydrogenase flavoprotein subunit: RG1141_CH36150; succinate dehydrogenase iron-sulfur subunit: RG1141_CH36140; succinate dehydrogenase cytochrome b subunit: RG1141_CH36170; succinate dehydrogenase membrane anchor subunit: RG1141_CH36160.
Step 9: Fumarate <=> (S)-Malate. (S)-Malate <=> Fumarate + H2O (R01082, EC 4.2.1.2). Catalysed by fumarate hydratase, class I: RG1141_PB00410; fumarate hydratase, class II: RG1141_CH16470.
Step 10: (S)-Malate <=> Oxaloacetate. (S)-Malate + NAD+ <=> Oxaloacetate + NADH + H+ (R00342, EC 1.1.1.37). Catalysed by malate dehydrogenase: RG1141_CH36110.

Pyruvate oxidation, pyruvate => acetyl-CoA (module M00307, complete in this genome):
Step 1: Pyruvate + Thiamin diphosphate => 2-(alpha-Hydroxyethyl)thiamine diphosphate. Pyruvate + Thiamin diphosphate <=> 2-(alpha-Hydroxyethyl)thiamine diphosphate + CO2 (R00014, EC 1.2.4.1). Catalysed by pyruvate dehydrogenase E1 component subunit alpha: RG1141_CH15530; pyruvate dehydrogenase E1 component subunit beta: betA (RG1141_CH15540).
Step 2: 2-(alpha-Hydroxyethyl)thiamine diphosphate + Enzyme N6-(lipoyl)lysine <=> [Dihydrolipoyllysine-residue acetyltransferase] S-acetyldihydrolipoyllysine + Thiamin diphosphate (R03270, EC 1.2.4.1). Catalysed by pyruvate dehydrogenase E1 component subunit alpha: RG1141_CH15530; pyruvate dehydrogenase E1 component subunit beta: betA.
Step 3: [Dihydrolipoyllysine-residue acetyltransferase] S-acetyldihydrolipoyllysine <=> Acetyl-CoA + Enzyme N6-(dihydrolipoyl)lysine. Acetyl-CoA + Enzyme N6-(dihydrolipoyl)lysine <=> CoA + [Dihydrolipoyllysine-residue acetyltransferase] S-acetyldihydrolipoyllysine (R02569, EC 2.3.1.12). Catalysed by pyruvate dehydrogenase E2 component (dihydrolipoyllysine-residue acetyltransferase): RG1141_CH15550.
  Alternative to steps 1-3: Pyruvate => Acetyl-CoA. Pyruvate + CoA + NAD+ <=> Acetyl-CoA + CO2 + NADH + H+ (R00209, EC 1.2.1.104). Catalysed by pyruvate dehydrogenase E1 component subunit alpha: RG1141_CH15530; pyruvate dehydrogenase E1 component subunit beta: betA; dihydrolipoyl dehydrogenase: RG1141_CH15570, RG1141_CH28220, RG1141_CH36030; pyruvate dehydrogenase E2 component (dihydrolipoyllysine-residue acetyltransferase): RG1141_CH15550.
Step 4: Enzyme N6-(dihydrolipoyl)lysine <=> Enzyme N6-(lipoyl)lysine. Reaction R07618 (RG1141_CH15570, RG1141_CH28220, RG1141_CH36030), as in step 6 of module M00009.

Further reactions:
  Oxaloacetate => Phosphoenolpyruvate. ATP + Oxaloacetate <=> ADP + Phosphoenolpyruvate + CO2 (R00341, EC 4.1.1.49). Catalysed by phosphoenolpyruvate carboxykinase (ATP): RG1141_CH40210.
  Pyruvate => Oxaloacetate. ATP + Pyruvate + HCO3- <=> ADP + Orthophosphate + Oxaloacetate (R00344, EC 6.4.1.1). Catalysed by pyruvate carboxylase: RG1141_CH37480.

Compounds on the reference map, across all species:
Pyruvate; Acetyl-CoA; 2-Oxoglutarate; Oxaloacetate; Succinate; Thiamin diphosphate; Phosphoenolpyruvate; Succinyl-CoA; Fumarate; (S)-Malate; Citrate; Isocitrate; cis-Aconitate; 2-(alpha-Hydroxyethyl)thiamine diphosphate; Oxalosuccinate; 3-Carboxy-1-hydroxypropyl-ThPP; Enzyme N6-(lipoyl)lysine; Enzyme N6-(dihydrolipoyl)lysine; [Dihydrolipoyllysine-residue succinyltransferase] S-succinyldihydrolipoyllysine; [Dihydrolipoyllysine-residue acetyltransferase] S-acetyldihydrolipoyllysine

Modules complete in this genome:
  Citrate cycle, first carbon oxidation, oxaloacetate => 2-oxoglutarate (M00010)
  Citrate cycle, second carbon oxidation, 2-oxoglutarate => oxaloacetate (M00011)
  Citrate cycle (TCA cycle, Krebs cycle) (M00009)
  Pyruvate oxidation, pyruvate => acetyl-CoA (M00307)

Related pathways:
  Glycolysis / Gluconeogenesis; Ascorbate and aldarate metabolism; Fatty acid biosynthesis; Fatty acid degradation; Oxidative phosphorylation; Arginine biosynthesis; Alanine, aspartate and glutamate metabolism; Valine, leucine and isoleucine degradation; Tyrosine metabolism; D-Amino acid metabolism; Glyoxylate and dicarboxylate metabolism
